Proline degradation

Organism: Olea europaea
Source: Plant Reactome R-OEU-1119337; GO: L-proline catabolic process (GO:0006562)

Inferred computationally, by protein orthology, from the curated rice pathway; names of forms and residue numbers follow that pathway's proteins.

Part of: Amino acid catabolism

Steps:

(1) 1-pyrroline-5-carboxylate dehydrogenase
Inputs: H2O + 1PYR-5COOH [mitochondrial matrix] + NAD+ [mitochondrial matrix]
Outputs: NADH [mitochondrial matrix] + L-Glu [mitochondrial matrix]
Catalysed by: Aldehyde dehydrogenase [mitochondrial matrix], L-glutamate gamma-semialdehyde dehydrogenase (NAD+) activity (EC 1.2.1.88)
Where:
  1PYR-5COOH = (S)-1-pyrroline-5-carboxylate
  L-Glu = L-glutamate(1-)
  Aldehyde dehydrogenase = any of OE9A080633, OE9A080520, OE9A108859

Participating genes (3): OE9A080520, OE9A080633, OE9A108859